Organism: Paucidesulfovibrio gracilis DSM 16080. Proteins placed by automatic annotation (unreviewed entries).

Member: demethylmenaquinone methyltransferase (EC 2.1.1.163). Genes: menG (SAMN02745704_01679, A0A1T4X404)
  a 2-demethylmenaquinol + S-adenosyl-L-methionine = a menaquinol + S-adenosyl-L-homocysteine + H(+) [RHEA:42640]

Pathway: ubiquinone biosynthesis (cofactor biosynthesis) in Paucidesulfovibrio gracilis DSM 16080.
